One subsystem of Gut microbiome atlas model msp_0451, a genome-scale metabolic model of unclassified Ruminococcus (metagenomic species pangenome msp_0451): 3 reactions.
The model file names no subsystems; reactions are grouped by the subsystem or pathway that their identifiers have in BiGG, VMH, KEGG or MetaCyc, so a group may be only a fragment of its pathway.

1. L-Glutamate racemase, EC 5.1.1.3
   L-Glutamate ⇌ D-Glutamate  (cytosol)

2. UDP-N-acetylmuramoyl-L-alanine:D-glutamate ligase(ADP-forming), EC 6.3.2.9
   ATP + D-Glutamate + UDP-N-acetylmuramoyl-L-alanine → ADP + Phosphate + H+ + UDP-N-acetylmuramoyl-L-alanyl-D-glutamate  (cytosol)

3. UDP-N-acetylmuramate:L-alanine ligase (ADP-forming), EC 6.3.2.8
   ATP + L-Alanine + UDP-MurNAc → ADP + Phosphate + H+ + UDP-N-acetylmuramoyl-L-alanine  (cytosol)

Subsystem: D-Glutamine and D-glutamate metabolism